MapMan bin: RNA biosynthesis > DNA-dependent RNA polymerase (Pol) complexes > Pol IV catalytic components > subunit 2
Species: Saccharum spontaneum
Database: MapMan bin assignment (PLAZA 5.0)
Identifier: 15.1.4.2
Parent bin: RNA biosynthesis > DNA-dependent RNA polymerase (Pol) complexes > Pol IV catalytic components

Genes assigned to this bin (4):
- Sspon.05G0022440-1B
- Sspon.06G0010410-1A
- Sspon.06G0010410-2B
- Sspon.06G0010410-3C
